Dopamine biosynthesis in Mohoua ochrocephala

Class: Catecholamine biosynthesis. Proteins placed by automatic annotation (unreviewed entries).

Other members. Genes: Th_0 (MOHOCH_R06325, A0A7K7XLK4)
